Biosynthesis of unsaturated fatty acids - Deinococcus maricopensis
KEGG pathway dmr01040
Organism: Deinococcus maricopensis (Prokaryotes > Bacteria > Deinococcota > Deinococcus)
Genes are placed on KEGG's reference pathway by orthology. The organism may not use every step.
Class: Metabolism > Lipid metabolism

Reactions:
- Octadecanoyl-[acyl-carrier protein] => Oleoyl-[acyl-carrier protein]. Octadecanoyl-[acyl-carrier protein] + 2 Reduced ferredoxin + Oxygen + 2 H+ <=> Oleoyl-[acyl-carrier protein] + 2 Oxidized ferredoxin + 2 H2O (R03370, EC 1.14.19.2). Catalysed by acyl-[acyl-carrier protein] desaturase: Deima_1660.
